MapMan bin: Amino acid metabolism > degradation > arginine > urease accessory protein activities > urease accessory protein (ureF)
Species: Lolium perenne
Database: MapMan bin assignment (PLAZA 5.0)
Identifier: 4.2.1.3.2
Parent bin: Amino acid metabolism > degradation > arginine > urease accessory protein activities

Genes assigned to this bin (1):
- V3.Lp_chr6_0G4836
